Carbohydrate metabolism > fermentation > lactic acid fermentation
Lupinus albus, MapMan bin assignment (PLAZA 5.0)

Identifier: 3.11.2
Parent bin: Carbohydrate metabolism > fermentation
Child terms with annotated genes: Carbohydrate metabolism > fermentation > lactic acid fermentation > L-lactate dehydrogenase (1)

Carbohydrate metabolism > fermentation > lactic acid fermentation > L-lactate dehydrogenase (1):
- Lalb_Chr05g0225731
